Organism: Caloramator fervidus. Proteins placed by automatic annotation (unreviewed entries).

Sub-pathway: S-adenosylmethioninamine from S-adenosyl-L-methionine
Step 1 of 1: adenosylmethionine decarboxylase (EC 4.1.1.50). Genes: speD (SAMN05660865_00211, A0A1H5RTR1), speH (SAMN05660865_00949, A0A1H5UPY6)
  S-adenosyl-L-methionine + H(+) = S-adenosyl 3-(methylsulfanyl)propylamine + CO2 [RHEA:15981]

Pathway: S-adenosylmethioninamine biosynthesis (amine and polyamine biosynthesis) in Caloramator fervidus.
